Putrescine biosynthesis via agmatine pathway in Hafnia alvei FB1

Class: Amine and polyamine biosynthesis. Proteins placed by automatic annotation (unreviewed entries).

Sub-pathway: putrescine from agmatine
Step 1 of 1: agmatinase (EC 3.5.3.11). Genes: speB (AT03_04260, A0A097QYY9)
  agmatine + H2O = urea + putrescine [RHEA:13929]
